Protein translocation > mitochondrion > outer mitochondrion membrane TOM translocation system
Durio zibethinus, MapMan bin assignment (PLAZA 5.0)

Identifier: 23.2.1
Parent bin: Protein translocation > mitochondrion
Child terms with annotated genes: Protein translocation > mitochondrion > outer mitochondrion membrane TOM translocation system > component Tom5 (2); Protein translocation > mitochondrion > outer mitochondrion membrane TOM translocation system > component Tom6 (4); Protein translocation > mitochondrion > outer mitochondrion membrane TOM translocation system > component Tom7 (2); Protein translocation > mitochondrion > outer mitochondrion membrane TOM translocation system > component Tom22 (4); Protein translocation > mitochondrion > outer mitochondrion membrane TOM translocation system > component Tom20 (5); Protein translocation > mitochondrion > outer mitochondrion membrane TOM translocation system > component Tom40 (3); Protein translocation > mitochondrion > outer mitochondrion membrane TOM translocation system > component OM64 (1)

Protein translocation > mitochondrion > outer mitochondrion membrane TOM translocation system > component Tom5 (2):
Duzib084G0160, Duzib205G1703

Protein translocation > mitochondrion > outer mitochondrion membrane TOM translocation system > component Tom6 (4):
Duzib132G1115, Duzib248G0323, Duzib248G1495, Duzib248G0595

Protein translocation > mitochondrion > outer mitochondrion membrane TOM translocation system > component Tom7 (2):
Duzib106G0817, Duzib128G1472

Protein translocation > mitochondrion > outer mitochondrion membrane TOM translocation system > component Tom22 (4):
Duzib133G1351, Duzib138G1667, Duzib151G0669, Duzib212G0034

Protein translocation > mitochondrion > outer mitochondrion membrane TOM translocation system > component Tom20 (5):
Duzib248G1106, Duzib187G0015, Duzib264G0256, Duzib268G1861, Duzib147G1694

Protein translocation > mitochondrion > outer mitochondrion membrane TOM translocation system > component Tom40 (3):
Duzib052G0423, Duzib132G0334, Duzib248G1082

Protein translocation > mitochondrion > outer mitochondrion membrane TOM translocation system > component OM64 (1):
- Duzib132G0694
